Clusters of the STRING functional association network
Organism: Phaeobacter gallaeciensis DSM 26640

Mixed, incl. Thiamine metabolism, and Biotin metabolism: GAL_RS01685, GAL_RS02585, GAL_RS02590, mnmD, GAL_RS02600, GAL_RS04335, GAL_RS05055, GAL_RS05060, GAL_RS09230, GAL_RS09235, GAL_RS09240, GAL_RS09245, GAL_RS09250, GAL_RS09255, GAL_RS11320, GAL_RS12495, GAL_RS12530, GAL_RS12575, GAL_RS12580, GAL_RS12585, bioA, bioD, GAL_RS12600, bioB, thiC, GAL_RS12615, thiS, GAL_RS12625, GAL_RS12630, thiD, GAL_RS13925, GAL_RS13930, GAL_RS14290, GAL_RS16965, GAL_RS16970, thiB, GAL_RS17085, GAL_RS17910
Mixed, incl. Thiamine metabolism, and Biotin metabolism: GAL_RS01685, GAL_RS02585, GAL_RS02590, mnmD, GAL_RS02600, GAL_RS09230, GAL_RS12495, GAL_RS12575, GAL_RS12580, GAL_RS12585, bioA, bioD, GAL_RS12600, bioB, thiC, GAL_RS12615, thiS, GAL_RS12625, GAL_RS12630, thiD, GAL_RS14290, GAL_RS16965, GAL_RS16970, thiB, GAL_RS17910
Thiamine metabolism, and Biotin metabolic process: GAL_RS02585, GAL_RS02590, mnmD, GAL_RS02600, GAL_RS09230, GAL_RS12495, GAL_RS12575, GAL_RS12580, GAL_RS12585, bioA, bioD, GAL_RS12600, bioB, thiC, GAL_RS12615, thiS, GAL_RS12625, GAL_RS12630, thiD, GAL_RS17910
Thiamine biosynthetic process, and D-alanine catabolic process: GAL_RS02585, GAL_RS02590, mnmD, GAL_RS02600, GAL_RS09230, thiC, GAL_RS12615, thiS, GAL_RS12625, GAL_RS12630, thiD, GAL_RS17910
Thiamine biosynthetic process: thiC, thiS, GAL_RS12625, GAL_RS12630, thiD
Band 7 domain, and PDZ domain: hflK, hflC, Gal_01020, GAL_RS04990, ftsH
Biotin metabolism: GAL_RS12580, GAL_RS12585, bioA, bioD, GAL_RS12600, bioB
Thiamine transport, and MOSC domain: GAL_RS01685, GAL_RS14290, GAL_RS16965, GAL_RS16970, thiB
Mixed, incl. Sulfur amino acid transmembrane transporter activity, and EamA domain: GAL_RS04335, GAL_RS05055, GAL_RS05060, GAL_RS09235, GAL_RS09240, GAL_RS09245, GAL_RS09250, GAL_RS09255, GAL_RS11320, GAL_RS12530, GAL_RS13925, GAL_RS13930, GAL_RS17085
Sulfur amino acid transmembrane transporter activity, and EamA domain: GAL_RS05055, GAL_RS05060, GAL_RS13925, GAL_RS13930, GAL_RS17085
Mixed, incl. Phosphomethylpyrimidine kinase, and Domain of unknown function (DUF4198): GAL_RS09235, GAL_RS09240, GAL_RS09245, GAL_RS09250, GAL_RS09255
Mixed, incl. EamA-like transporter family, and Chloroalkane and chloroalkene degradation: GAL_RS00415, GAL_RS00420, GAL_RS00425, GAL_RS00430, fghA, GAL_RS00445, GAL_RS00450, GAL_RS01375, GAL_RS01385, GAL_RS01390, GAL_RS01805, Gal_00370, dgcN, dgcA, GAL_RS01825, GAL_RS02940, GAL_RS02945, GAL_RS02950, GAL_RS03920, GAL_RS04725, GAL_RS04945, GAL_RS05970, GAL_RS05975, GAL_RS05980, GAL_RS09475, GAL_RS11450, GAL_RS14860, GAL_RS14865, GAL_RS14875, GAL_RS14890, GAL_RS15335, GAL_RS15395, GAL_RS15930, GAL_RS16985, GAL_RS16990
Mixed, incl. EamA-like transporter family, and Chloroalkane and chloroalkene degradation: GAL_RS00415, GAL_RS00420, GAL_RS00425, GAL_RS00430, fghA, GAL_RS00445, GAL_RS00450, GAL_RS01375, GAL_RS01385, GAL_RS01390, GAL_RS03920, GAL_RS04725, GAL_RS04945, GAL_RS05970, GAL_RS05975, GAL_RS05980, GAL_RS09475, GAL_RS11450, GAL_RS14860, GAL_RS14865, GAL_RS14875, GAL_RS14890, GAL_RS15335, GAL_RS15930, GAL_RS16985, GAL_RS16990
EamA-like transporter family, and Putative rhamnosyl transferase: GAL_RS01375, GAL_RS01385, GAL_RS01390, GAL_RS03920, GAL_RS04725, GAL_RS04945, GAL_RS09475, GAL_RS11450, GAL_RS15335, GAL_RS16985, GAL_RS16990
EamA-like transporter family: GAL_RS03920, GAL_RS04725, GAL_RS04945, GAL_RS09475, GAL_RS11450
Mixed, incl. Chloroalkane and chloroalkene degradation, and Ethanol oxidation: GAL_RS00415, GAL_RS00420, GAL_RS00425, GAL_RS00430, fghA, GAL_RS00445, GAL_RS00450, GAL_RS14860, GAL_RS14865, GAL_RS14875, GAL_RS14890, GAL_RS15930
Mixed, incl. Shikimate / quinate 5-dehydrogenase, and Membrane transport protein: GAL_RS00415, GAL_RS00425, GAL_RS00430, GAL_RS00445, GAL_RS00450
Mixed, incl. D-Arginine and D-ornithine metabolism, and Enolase C-terminal domain-like: Gal_00370, dgcN, dgcA, GAL_RS01825, GAL_RS02940, GAL_RS02945, GAL_RS02950
Mixed, incl. Arginine and proline metabolism, and Nickel cation binding: GAL_RS00085, GAL_RS00095, GAL_RS00100, GAL_RS00105, GAL_RS00110, GAL_RS00115, GAL_RS00120, hpaE, hpaD, GAL_RS00135, hpaH, GAL_RS00540, hpaR, GAL_RS05260, GAL_RS05265, GAL_RS05270, GAL_RS05275, GAL_RS05280, GAL_RS05325, speB, GAL_RS05335, GAL_RS05340, nhaC, GAL_RS05355, GAL_RS08315, ctlX, rocF, GAL_RS08330, GAL_RS11330, GAL_RS11390, GAL_RS11400, GAL_RS13170, GAL_RS13175, GAL_RS13180, GAL_RS13185, GAL_RS13190, GAL_RS13195, GAL_RS15265, GAL_RS16790, ureA, GAL_RS22550, GAL_RS16800, ureC, GAL_RS16810, GAL_RS16815, ureG, GAL_RS17150
Mixed, incl. Tripartite tricarboxylate transporter TctB family, and Tripartite tricarboxylate transporter TctA family: GAL_RS00095, GAL_RS00100, GAL_RS00105, GAL_RS00110, GAL_RS00115, GAL_RS00120, hpaE, hpaD, GAL_RS00135, hpaH, GAL_RS00540, hpaR, GAL_RS05260, GAL_RS05265, GAL_RS05270, GAL_RS05275, GAL_RS05280, GAL_RS11390, GAL_RS11400, GAL_RS13170, GAL_RS13175, GAL_RS13180, GAL_RS13185, GAL_RS13190, GAL_RS13195
Mixed, incl. Tyrosine metabolism, and Glyoxalase I, conserved site: GAL_RS00095, GAL_RS00100, GAL_RS00105, GAL_RS00110, GAL_RS00115, GAL_RS00120, hpaE, hpaD, GAL_RS00135, hpaH, GAL_RS00540, hpaR, GAL_RS11390, GAL_RS11400
Mixed, incl. Degradation of aromatic compounds, and Fumarylacetoacetase-like, C-terminal domain superfamily: GAL_RS00095, GAL_RS00100, GAL_RS00105, GAL_RS00115, GAL_RS00120, hpaE, hpaD, GAL_RS00135
Mixed, incl. Tripartite tricarboxylate transporter TctB family, and Tripartite tricarboxylate transporter TctA family: GAL_RS05260, GAL_RS05265, GAL_RS05270, GAL_RS05275, GAL_RS05280, GAL_RS13170, GAL_RS13175, GAL_RS13180, GAL_RS13185, GAL_RS13190, GAL_RS13195
Tripartite tricarboxylate transporter TctA family, and Tripartite tricarboxylate transporter family receptor: GAL_RS05260, GAL_RS05270, GAL_RS13170, GAL_RS13175, GAL_RS13180
Nickel cation binding, and Arginine and proline metabolism: GAL_RS00085, GAL_RS05325, speB, GAL_RS05335, GAL_RS05340, nhaC, GAL_RS05355, GAL_RS08315, ctlX, rocF, GAL_RS08330, GAL_RS11330, GAL_RS15265, GAL_RS16790, ureA, GAL_RS22550, GAL_RS16800, ureC, GAL_RS16810, GAL_RS16815, ureG, GAL_RS17150
Arginine and proline metabolism, and NADH binding: GAL_RS00085, GAL_RS05325, speB, GAL_RS05335, GAL_RS05340, nhaC, GAL_RS05355, GAL_RS08315, ctlX, rocF, GAL_RS08330, GAL_RS11330, GAL_RS15265, GAL_RS17150
Arginine and proline metabolism: GAL_RS00085, speB, GAL_RS08315, ctlX, rocF, GAL_RS08330, GAL_RS11330, GAL_RS15265, GAL_RS17150
Polyamine biosynthetic process, and Arginase family: speB, GAL_RS08315, rocF, GAL_RS11330, GAL_RS15265
Mixed, incl. NADH binding, and Sporulation: GAL_RS05325, GAL_RS05335, GAL_RS05340, nhaC, GAL_RS05355
Nickel cation binding: ureA, GAL_RS16800, ureC, GAL_RS16810, GAL_RS16815, ureG
Mostly uncharacterized, incl. Helix-turn-helix XRE-family like proteins, and NUDIX domain: GAL_RS02335, GAL_RS02345, GAL_RS02350, GAL_RS02355, GAL_RS02365, GAL_RS06025, GAL_RS06030, GAL_RS07885, GAL_RS07890, Gal_01620, GAL_RS07900, GAL_RS22195, GAL_RS08770, GAL_RS09130, GAL_RS09135, GAL_RS09295, GAL_RS09300, GAL_RS09305, GAL_RS09310, GAL_RS10675, GAL_RS10685, arsC, GAL_RS10880, GAL_RS12820, GAL_RS12825, GAL_RS13985, GAL_RS13990, GAL_RS13995, GAL_RS14000, GAL_RS14005, GAL_RS14010, GAL_RS14360, GAL_RS14365, GAL_RS15345
Mixed, incl. Helix-turn-helix XRE-family like proteins, and Suppression of phagosomal maturation: GAL_RS02335, GAL_RS02345, GAL_RS02350, GAL_RS02355, GAL_RS02365, GAL_RS06025, GAL_RS06030, GAL_RS07885, GAL_RS07890, GAL_RS08770, GAL_RS09130, GAL_RS09135, GAL_RS09295, GAL_RS09300, GAL_RS09305, GAL_RS09310, GAL_RS10675, GAL_RS10685, arsC, GAL_RS10880, GAL_RS12820, GAL_RS12825, GAL_RS14360, GAL_RS14365, GAL_RS15345
Mixed, incl. Helix-turn-helix XRE-family like proteins, and Pentapeptide repeats (8 copies): GAL_RS02335, GAL_RS02345, GAL_RS02350, GAL_RS02355, GAL_RS02365, GAL_RS07885, GAL_RS07890, GAL_RS08770, GAL_RS09130, GAL_RS09135, GAL_RS10880, GAL_RS14360, GAL_RS14365, GAL_RS15345
Mixed, incl. Acetyltransferase (GNAT) domain, and Single-stranded DNA binding: GAL_RS07885, GAL_RS07890, GAL_RS08770, GAL_RS10880, GAL_RS15345
Mixed, incl. Xenobiotic transport, and Cupin domain: GAL_RS02335, GAL_RS02345, GAL_RS02350, GAL_RS02355, GAL_RS02365
Mixed, incl. Thioredoxin, and ArsC family: GAL_RS09295, GAL_RS09300, GAL_RS09305, GAL_RS09310, GAL_RS10675, GAL_RS10685, arsC
Homologous recombination, and Catalytic activity, acting on DNA: dnaA, dnaN, recF, GAL_RS00020, gyrB, recQ, polA, dnaE2, GAL_RS00820, parC, recR, GAL_RS01905, GAL_RS01910, dnaX, GAL_RS01920, GAL_RS02895, GAL_RS02900, dnaE, uvrB, xseA, parE, GAL_RS07065, uvrA, lexA, recA, gyrA, recG, ligA, ssb, GAL_RS11160, GAL_RS11730, recN, GAL_RS12445, dnaG, recJ, GAL_RS13150, GAL_RS13780, topA, ruvB, ruvA, ruvC, priA, uvrC, dinB, mutL, holA, GAL_RS16720, rnhB, xseB, mutS, dnaQ
Mixed, incl. FMN-binding split barrel, and Bacterial transferase hexapeptide (six repeats): GAL_RS13985, GAL_RS13990, GAL_RS13995, GAL_RS14000, GAL_RS14005, GAL_RS14010
Homologous recombination, and ATP-dependent activity, acting on DNA: dnaA, dnaN, recF, GAL_RS00020, gyrB, recQ, polA, dnaE2, GAL_RS00820, parC, dnaX, GAL_RS02895, GAL_RS02900, dnaE, uvrB, xseA, parE, GAL_RS07065, uvrA, lexA, recA, gyrA, recG, ligA, ssb, GAL_RS11160, GAL_RS11730, recN, GAL_RS12445, dnaG, recJ, GAL_RS13150, GAL_RS13780, topA, ruvB, ruvA, ruvC, priA, uvrC, dinB, mutL, holA, xseB, mutS, dnaQ
Bacterial regulatory helix-turn-helix protein, lysR family, and N-acetyltransferase activity: GAL_RS00945, GAL_RS00950, GAL_RS00955, Gal_00196, GAL_RS00970, GAL_RS00975, GAL_RS00980, GAL_RS02500, GAL_RS03000, GAL_RS03425, GAL_RS03775, GAL_RS04160, GAL_RS04340, GAL_RS04345, GAL_RS04565, GAL_RS05165, GAL_RS05285, GAL_RS21895, GAL_RS05650, GAL_RS05885, GAL_RS22160, GAL_RS05890, GAL_RS05895, GAL_RS06200, GAL_RS06785, GAL_RS06940, GAL_RS07780, GAL_RS07785, GAL_RS07965, GAL_RS08920, GAL_RS09025, GAL_RS10145, GAL_RS10700, GAL_RS10705, GAL_RS10710, GAL_RS10715, GAL_RS10720, GAL_RS10730, GAL_RS11250, GAL_RS11275, GAL_RS12990, GAL_RS13620, GAL_RS13625, GAL_RS13635, GAL_RS13730, GAL_RS13735, cuyA, GAL_RS13745, GAL_RS13750, GAL_RS13815, GAL_RS14475, GAL_RS14825, Gal_03164, gcvA, yddG, pcaQ, GAL_RS16070
